Chromatin organisation > DNA methylation > RNA-directed DNA methylation (RdDM) pathway > RNA polymerase-V auxiliary factor (KTF1/SPT5L)
Coffea canephora, MapMan bin assignment (PLAZA 5.0)

Identifier: 12.5.1.5
Parent bin: Chromatin organisation > DNA methylation > RNA-directed DNA methylation (RdDM) pathway

Genes assigned to this bin (1):
- Cc02_g10740
